Organism: Callithrix jacchus

Receptors in cell-cell communication lists:
PTPRD: listed by ConnectomeDB2025; inferred from the human pair; PMID 23345436, 25989451
PTPRS: listed by ConnectomeDB2025; inferred from the human pair; PMID 23345436

Ligand: SLITRK2